# Terpenoid backbone biosynthesis - Yersinia alsatica
KEGG pathway yas00900
Organism: Yersinia alsatica (Prokaryotes > Bacteria > Enterobacteria > Yersinia)
Projected from a reference pathway through KEGG orthologs, so not all of it need apply to this organism.
Class: Metabolism > Metabolism of terpenoids and polyketides

C5 isoprenoid biosynthesis, non-mevalonate pathway (module M00096, partly present):
1) D-Glyceraldehyde 3-phosphate + Pyruvate <=> 1-Deoxy-D-xylulose 5-phosphate. Pyruvate + D-Glyceraldehyde 3-phosphate <=> 1-Deoxy-D-xylulose 5-phosphate + CO2 (R05636, EC 2.2.1.7). Catalysed by 1-deoxy-D-xylulose-5-phosphate synthase: dxs (N0H69_19835).
2) 1-Deoxy-D-xylulose 5-phosphate => 2-C-Methyl-D-erythritol 4-phosphate. 2-C-Methyl-D-erythritol 4-phosphate + NADP+ <=> 1-Deoxy-D-xylulose 5-phosphate + NADPH + H+ (R05688, EC 1.1.1.267). Catalysed by 1-deoxy-D-xylulose-5-phosphate reductoisomerase: ispC (N0H69_07870).
3) 2-C-Methyl-D-erythritol 4-phosphate => 4-(Cytidine 5'-diphospho)-2-C-methyl-D-erythritol. 2-C-Methyl-D-erythritol 4-phosphate + CTP <=> 4-(Cytidine 5'-diphospho)-2-C-methyl-D-erythritol + Diphosphate (R05633, EC 2.7.7.60). Catalysed by 2-C-methyl-D-erythritol 4-phosphate cytidylyltransferase: ispD (N0H69_04075).
4) 4-(Cytidine 5'-diphospho)-2-C-methyl-D-erythritol => 2-Phospho-4-(cytidine 5'-diphospho)-2-C-methyl-D-erythritol. 4-(Cytidine 5'-diphospho)-2-C-methyl-D-erythritol + ATP <=> 2-Phospho-4-(cytidine 5'-diphospho)-2-C-methyl-D-erythritol + ADP (R05634, EC 2.7.1.148). Catalysed by 4-diphosphocytidyl-2-C-methyl-D-erythritol kinase: ispE (N0H69_15350).
5) 2-Phospho-4-(cytidine 5'-diphospho)-2-C-methyl-D-erythritol => 2-C-Methyl-D-erythritol 2,4-cyclodiphosphate. 2-Phospho-4-(cytidine 5'-diphospho)-2-C-methyl-D-erythritol <=> 2-C-Methyl-D-erythritol 2,4-cyclodiphosphate + CMP (R05637, EC 4.6.1.12). Catalysed by 2-C-methyl-D-erythritol 2,4-cyclodiphosphate synthase: ispF (N0H69_04080).
6) 2-C-Methyl-D-erythritol 2,4-cyclodiphosphate => 1-Hydroxy-2-methyl-2-butenyl 4-diphosphate. 2-C-Methyl-D-erythritol 2,4-cyclodiphosphate + 2 Reduced ferredoxin <=> 1-Hydroxy-2-methyl-2-butenyl 4-diphosphate + H2O + 2 Oxidized ferredoxin (R08689, EC 1.17.7.1). Catalysed by (E)-4-hydroxy-3-methylbut-2-enyl-diphosphate synthase: ispG (N0H69_08830). Alternatively: 1-Hydroxy-2-methyl-2-butenyl 4-diphosphate + H2O + Oxidized flavodoxin <=> 2-C-Methyl-D-erythritol 2,4-cyclodiphosphate + Reduced flavodoxin (R10859, EC 1.17.7.3). Catalysed by (E)-4-hydroxy-3-methylbut-2-enyl-diphosphate synthase: ispG.
7) 1-Hydroxy-2-methyl-2-butenyl 4-diphosphate => Isopentenyl diphosphate. 1-Hydroxy-2-methyl-2-butenyl 4-diphosphate + 2 Reduced ferredoxin + 2 H+ <=> Isopentenyl diphosphate + 2 Oxidized ferredoxin + H2O (R05884, EC 1.17.7.4). Catalysed by 4-hydroxy-3-methylbut-2-en-1-yl diphosphate reductase: ispH (N0H69_03375).
8) Isopentenyl diphosphate <=> Dimethylallyl diphosphate. Reaction R01123. No gene is listed for this step.

C10-C20 isoprenoid biosynthesis, bacteria (module M00364, partly present):
1) Dimethylallyl diphosphate + Isopentenyl diphosphate => Geranyl diphosphate. Dimethylallyl diphosphate + Isopentenyl diphosphate <=> Diphosphate + Geranyl diphosphate (R01658, EC 2.5.1.1). Catalysed by farnesyl diphosphate synthase: ispA (N0H69_19830).
2) Geranyl diphosphate + Isopentenyl diphosphate => trans,trans-Farnesyl diphosphate. Geranyl diphosphate + Isopentenyl diphosphate <=> Diphosphate + trans,trans-Farnesyl diphosphate (R02003, EC 2.5.1.10). Catalysed by farnesyl diphosphate synthase: ispA.
3) trans,trans-Farnesyl diphosphate + Isopentenyl diphosphate => Geranylgeranyl diphosphate. Reaction R02061. No gene is listed for this step.

Further reactions:
trans-Anhydromevalonate 5-phosphate => Isopentenyl phosphate. trans-Anhydromevalonate 5-phosphate <=> Isopentenyl phosphate + CO2 (R12895, EC 4.1.1.126). Catalysed by flavin prenyltransferase: N0H69_10100.
1-Hydroxy-2-methyl-2-butenyl 4-diphosphate => Dimethylallyl diphosphate. Dimethylallyl diphosphate + 2 Oxidized ferredoxin + H2O <=> 1-Hydroxy-2-methyl-2-butenyl 4-diphosphate + 2 Reduced ferredoxin + 2 H+ (R08210, EC 1.17.7.4). Catalysed by 4-hydroxy-3-methylbut-2-en-1-yl diphosphate reductase: ispH.
trans,trans-Farnesyl diphosphate => di-trans,poly-cis-Undecaprenyl diphosphate. trans,trans-Farnesyl diphosphate + 8 Isopentenyl diphosphate <=> di-trans,poly-cis-Undecaprenyl diphosphate + 8 Diphosphate (R06447, EC 2.5.1.31). Catalysed by undecaprenyl diphosphate synthase: ispU (N0H69_07875).
trans,trans-Farnesyl diphosphate => all-trans-Octaprenyl diphosphate. trans,trans-Farnesyl diphosphate + 5 Isopentenyl diphosphate <=> all-trans-Octaprenyl diphosphate + 5 Diphosphate (R09248, EC 2.5.1.90). Catalysed by octaprenyl-diphosphate synthase: ispB (N0H69_02205).
